A KEGG organism pathway
Organism: Microaceticoccus formicicus (Prokaryotes > Bacteria > other Bacillota > Microaceticoccus)
Projected from a reference pathway through KEGG orthologs, so not all of it need apply to this organism.
Only part of this genome's gene assignments is listed here.

[Reactions]
Hydrogen selenide => Selenophosphoric acid. ATP + Hydrogen selenide + H2O <=> AMP + Selenophosphoric acid + Orthophosphate (R03595, EC 2.7.9.3). Catalysed by selenide, water dikinase: selD (VZL98_07455).
L-Seryl-tRNA(Sec) + Selenophosphoric acid => L-Selenocysteinyl-tRNA(Sec). L-Seryl-tRNA(Sec) + Selenophosphoric acid <=> L-Selenocysteinyl-tRNA(Sec) + Orthophosphate (R08219, EC 2.9.1.1). Catalysed by L-seryl-tRNA(Ser) seleniumtransferase: selA (VZL98_07450).
L-Selenomethionine => Selenomethionyl-tRNA(Met). ATP + L-Selenomethionine + tRNA(Met) <=> AMP + Diphosphate + Selenomethionyl-tRNA(Met) (R04773, EC 6.1.1.10). Catalysed by methionyl-tRNA synthetase: metG (VZL98_02400).
Selenate => Selenite. Selenite + H2O + Ferricytochrome c <=> Selenate + Ferrocytochrome c (R07229, EC 1.97.1.9). Catalysed by putative selenate reductase: ygfK (VZL98_08750).

This pathway is Selenocompound metabolism - Microaceticoccus formicicus.
KEGG pathway mfom00450
Class: Metabolism > Metabolism of other amino acids
